# Efferocytosis - Neisseria arctica
KEGG pathway naw04148
Organism: Neisseria arctica (Prokaryotes > Bacteria > Betaproteobacteria > Neisseria)
Genes are placed on KEGG's reference pathway by orthology. The organism may not use every step.
Class: Cellular Processes > Transport and catabolism

Genes
speC (LVJ86_04115): ornithine decarboxylase [K01581; EC 4.1.1.17]
petA (LVJ86_08840): ubiquinol-cytochrome c reductase iron-sulfur subunit [K00411; EC 7.1.1.8]
